Thiamine diphosphate biosynthesis in Janthinobacterium psychrotolerans

Class: Cofactor biosynthesis. Proteins placed by automatic annotation (unreviewed entries).

Sub-pathway: thiamine phosphate from 4-amino-2-methyl-5-diphosphomethylpyrimidine and 4-methyl-5-(2-phosphoethyl)-thiazole
Step 1 of 1: thiamine phosphate synthase (EC 2.5.1.3). Genes: thiE (ASR47_1008108, A0A1A7BZX2)
  4-methyl-5-(2-phosphooxyethyl)-thiazole + 4-amino-2-methyl-5-(diphosphooxymethyl)pyrimidine + H(+) = thiamine phosphate + diphosphate [RHEA:22328]
  2-[(2R,5Z)-2-carboxy-4-methylthiazol-5(2H)-ylidene]ethyl phosphate + 4-amino-2-methyl-5-(diphosphooxymethyl)pyrimidine + 2 H(+) = thiamine phosphate + CO2 + diphosphate [RHEA:47844]
  2-(2-carboxy-4-methylthiazol-5-yl)ethyl phosphate + 4-amino-2-methyl-5-(diphosphooxymethyl)pyrimidine + 2 H(+) = thiamine phosphate + CO2 + diphosphate [RHEA:47848]

Sub-pathway: thiamine diphosphate from thiamine phosphate
Step 1 of 1: thiamine-phosphate kinase (EC 2.7.4.16). Genes: thiL (ASR47_101624, A0A1A7C377)
  thiamine phosphate + ATP = thiamine diphosphate + ADP [RHEA:15913]

Not placed at a step:
Member: phosphomethylpyrimidine synthase (EC 4.1.99.17). Genes: thiC (ASR47_1008104, A0A1A7C415)
  5-amino-1-(5-phospho-beta-D-ribosyl)imidazole + S-adenosyl-L-methionine = 4-amino-2-methyl-5-(phosphooxymethyl)pyrimidine + CO + 5'-deoxyadenosine + formate + L-methionine + 3 H(+) [RHEA:24840]
Member: thiazole synthase (EC 2.8.1.10). Genes: thiG (ASR47_1008106, A0A1A7C2U6)
  [ThiS sulfur-carrier protein]-C-terminal-Gly-aminoethanethioate + 2-iminoacetate + 1-deoxy-D-xylulose 5-phosphate = [ThiS sulfur-carrier protein]-C-terminal Gly-Gly + 2-[(2R,5Z)-2-carboxy-4-methylthiazol-5(2H)-ylidene]ethyl phosphate + 2 H2O + H(+) [RHEA:26297]
Other members. Genes: ASR47_1003171 (A0A1A7BVC0), ASR47_1008107 (A0A1A7BZE9)
